Nitrogen metabolism in Aggregatibacter kilianii
Subsystem of 2025884.3 (emmamglass/ProbioticsAndWomensHealth), a genome-scale metabolic model of Aggregatibacter kilianii. It holds 3 reactions and 12 genes.
The model file names no subsystems; reactions are grouped by the subsystem or pathway that their identifiers have in BiGG, VMH, KEGG or MetaCyc, so a group may be only a fragment of its pathway.
Gene identifiers with a prefix, such as lip:LI1001, appear to be sequence matches in KEGG and can belong to other species.

reaction | equation | compartment | EC | gene rule | PMID
rxn03978_c: ammonia:ferricytochrome-c oxidoreductase | 6 Cytochrome c3+ + 2 H2O + NH3 <-> Nitrite + 6 Cytochrome c2+ + 7 H+ | cytosol | 1.7.2.2 | lip:LI1001 or prag:EKN56_20175 or daf:Desaf_1049 or aseg:NCTC10977_00890 or aaz:ADJ80_04780 or cyo:CD187_22175 | -
rxn01016_c: ATP:carbamate phosphotransferase | Carbamate + ATP <-> ADP + Carbamoylphosphate | cytosol | 2.7.2.2 | aaz:ADJ80_05820 or aaz:ADJ80_08550 or aaz:ADJ80_08560 or haxi:HAALTHF_04080n or aap:NT05HA_2159 | -
rxn06874_c: reduced ferredoxin:dinitrogen oxidoreductase (ATP-hydrolysing) | N2 + 16 H2O + 16 ATP + 8 Reducedferredoxin <-> 16 ADP + 16 Phosphate + 2 NH3 + 6 H+ + 8 Oxidizedferredoxin + H2 | cytosol | 1.18.6.1 | ehl:EHLA_0587 | -

Genes: lip:LI1001, prag:EKN56_20175, daf:Desaf_1049, aseg:NCTC10977_00890, aaz:ADJ80_04780, cyo:CD187_22175, aaz:ADJ80_05820, aaz:ADJ80_08550, aaz:ADJ80_08560, haxi:HAALTHF_04080n, aap:NT05HA_2159, ehl:EHLA_0587